L-tryptophan biosynthesis in Halomonas cerina

Class: Amino-acid biosynthesis. Proteins placed by automatic annotation (unreviewed entries).

Sub-pathway: L-tryptophan from chorismate
Step 1 of 5: anthranilate synthase (EC 4.1.3.27). Genes: trpE (FHR94_002055, A0A839VDS1)
  chorismate + L-glutamine = anthranilate + pyruvate + L-glutamate + H(+) [RHEA:21732]
Step 2 of 5: anthranilate phosphoribosyltransferase (EC 2.4.2.18). Genes: trpD (FHR94_002053, A0A839V5Y6)
  N-(5-phospho-beta-D-ribosyl)anthranilate + diphosphate = 5-phospho-alpha-D-ribose 1-diphosphate + anthranilate [RHEA:11768]
Step 3 of 5: phosphoribosylanthranilate isomerase (EC 5.3.1.24). Genes: trpF (FHR94_000052, A0A839V811)
  N-(5-phospho-beta-D-ribosyl)anthranilate = 1-(2-carboxyphenylamino)-1-deoxy-D-ribulose 5-phosphate [RHEA:21540]
Step 4 of 5: indole-3-glycerol-phosphate synthase (EC 4.1.1.48). Genes: trpC (FHR94_002052, A0A839V6N9)
  1-(2-carboxyphenylamino)-1-deoxy-D-ribulose 5-phosphate + H(+) = (1S,2R)-1-C-(indol-3-yl)glycerol 3-phosphate + CO2 + H2O [RHEA:23476]
Step 5 of 5: tryptophan synthase (EC 4.2.1.20). Genes: trpB (FHR94_000053, A0A839V505), trpA (FHR94_000054, A0A839V8E6)
  (1S,2R)-1-C-(indol-3-yl)glycerol 3-phosphate + L-serine = D-glyceraldehyde 3-phosphate + L-tryptophan + H2O [RHEA:10532]
